A KEGG organism pathway
Organism: Methanoculleus submarinus (Prokaryotes > Archaea > Methanobacteriota > Methanoculleus)
The steps and any description are KEGG's general ones. This genome's genes are matched to them by orthology.

[Reaction sequence 1]
Step 1: L-Serine <=> O-Acetyl-L-serine. L-Serine + Acetyl-CoA <=> O-Acetyl-L-serine + CoA (R00586, EC 2.3.1.30). Catalysed by serine O-acetyltransferase: cysE (OH143_08970).
Step 2: O-Acetyl-L-serine + Hydrogen sulfide => L-Cysteine. O-Acetyl-L-serine + Hydrogen sulfide <=> L-Cysteine + Acetate (R00897, EC 2.5.1.47). Catalysed by cysteine synthase: cysK (OH143_08965).

[Reaction sequence 2 (genes listed for only part of it)]
Step 1: L-Aspartate => 4-Phospho-L-aspartate. ATP + L-Aspartate <=> ADP + 4-Phospho-L-aspartate (R00480, EC 2.7.2.4). Catalysed by aspartate kinase: OH143_07855.
Step 2: 4-Phospho-L-aspartate => L-Aspartate 4-semialdehyde. L-Aspartate 4-semialdehyde + Orthophosphate + NADP+ <=> 4-Phospho-L-aspartate + NADPH + H+ (R02291, EC 1.2.1.11). Catalysed by aspartate-semialdehyde dehydrogenase: asd (OH143_01490).
Step 3: L-Aspartate 4-semialdehyde <=> L-Homoserine. L-Homoserine + NAD+ <=> L-Aspartate 4-semialdehyde + NADH + H+ (R01773, EC 1.1.1.3). Catalysed by homoserine dehydrogenase: OH143_11580. Alternatively: L-Homoserine + NADP+ <=> L-Aspartate 4-semialdehyde + NADPH + H+ (R01775, EC 1.1.1.3). Catalysed by homoserine dehydrogenase: OH143_11580.
Step 4: L-Homoserine <=> O-Succinyl-L-homoserine. Reaction R01777. No gene is listed for this step.
Step 5: O-Succinyl-L-homoserine => L-Cystathionine. Reaction R03260. No gene is listed for this step.
Step 6: From the product of step 3: L-Homoserine => O-Phospho-L-homoserine. Reaction R01771. No gene is listed for this step.
Step 7: O-Phospho-L-homoserine => L-Cystathionine. Reaction R13363. No gene is listed for this step.
Step 8: L-Cystathionine => L-Homocysteine. Reaction R01286. No gene is listed for this step.
Step 9: L-Homocysteine => L-Methionine. 5-Methyltetrahydropteroyltri-L-glutamate + L-Homocysteine <=> Tetrahydropteroyltri-L-glutamate + L-Methionine (R04405, EC 2.1.1.14). Catalysed by 5-methyltetrahydropteroyltriglutamate--homocysteine methyltransferase: OH143_05045.

[Reaction sequence 3 (genes listed for only part of it)]
Step 1: L-Methionine => S-Adenosyl-L-methionine. Orthophosphate + Diphosphate + S-Adenosyl-L-methionine <=> ATP + L-Methionine + H2O (R00177, EC 2.5.1.6). Catalysed by S-adenosylmethionine synthetase: OH143_10905.
Step 2: S-Adenosyl-L-methionine => S-Adenosyl-L-homocysteine. Reaction R04858. No gene is listed for this step.
Step 3: S-Adenosyl-L-homocysteine => L-Homocysteine. S-Adenosyl-L-homocysteine + H2O <=> Adenosine + L-Homocysteine (R00192, EC 3.13.2.1). Catalysed by adenosylhomocysteinase: OH143_09950.
Step 4: L-Serine + L-Homocysteine => L-Cystathionine. Reaction R01290. No gene is listed for this step.

[Further reactions]
- S-Methyl-5-thio-D-ribose 1-phosphate <=> S-Methyl-5-thio-D-ribulose 1-phosphate (R04420, EC 5.3.1.23). Catalysed by methylthioribose-1-phosphate isomerase: mtnA (OH143_02690).
- 5'-Methylthioadenosine => 5'-S-Methyl-5'-thioinosine. 5'-Methylthioadenosine + H2O <=> 5'-S-Methyl-5'-thioinosine + Ammonia (R09660, EC 3.5.4.31). Catalysed by 5-methylthioadenosine/S-adenosylhomocysteine deaminase: OH143_12165.
- 5'-S-Methyl-5'-thioinosine => S-Methyl-5-thio-D-ribose 1-phosphate. 5'-S-Methyl-5'-thioinosine + Orthophosphate <=> Hypoxanthine + S-Methyl-5-thio-D-ribose 1-phosphate (R09668, EC 2.4.2.44). Catalysed by 5'-methylthioinosine phosphorylase: OH143_12170.
- L-Aspartate 4-semialdehyde => L-Homocysteine. Hydrogen sulfide + L-Aspartate 4-semialdehyde + 2 Reduced ferredoxin + 2 H+ <=> L-Homocysteine + H2O + 2 Oxidized ferredoxin (R12505, EC 2.8.1.16). Catalysed by L-aspartate semialdehyde sulfurtransferase: OH143_01795; L-aspartate semialdehyde sulfurtransferase ferredoxin: OH143_01800.
- S-Inosyl-L-homocysteine => S-Adenosyl-L-homocysteine. S-Adenosyl-L-homocysteine + H2O <=> S-Inosyl-L-homocysteine + Ammonia (R00193, EC 3.5.4.28). Catalysed by 5-methylthioadenosine/S-adenosylhomocysteine deaminase: OH143_12165.
- 2-Oxobutanoate <=> (S)-2-Aminobutanoate. (S)-2-Aminobutanoate + 2-Oxoglutarate <=> 2-Oxobutanoate + L-Glutamate (R10991, EC 2.6.1.42). Catalysed by branched-chain amino acid aminotransferase: ilvE (OH143_02905).
- 3-Sulfino-L-alanine => 3-Sulfinylpyruvate. 3-Sulfino-L-alanine + 2-Oxoglutarate <=> 3-Sulfinylpyruvate + L-Glutamate (R02619, EC 2.6.1.1). Catalysed by aspartate aminotransferase: OH143_01740, OH143_07085.
- Mercaptopyruvate => Pyruvate. Mercaptopyruvate + Thioredoxin <=> Hydrogen sulfide + Pyruvate + Thioredoxin disulfide (R03105, EC 2.8.1.2). Catalysed by thiosulfate/3-mercaptopyruvate sulfurtransferase: OH143_01330.
- L-Cysteine <=> Mercaptopyruvate. L-Cysteine + 2-Oxoglutarate <=> Mercaptopyruvate + Glutamate (R00896, EC 2.6.1.1). Catalysed by aspartate aminotransferase: OH143_01740, OH143_07085.
- L-Cysteate <=> 3-Sulfopyruvate. L-Cysteate + 2-Oxoglutarate <=> 3-Sulfopyruvate + L-Glutamate (R02433, EC 2.6.1.1). Catalysed by aspartate aminotransferase: OH143_01740, OH143_07085.
- 3-Phosphonooxypyruvate <=> 3-Phospho-D-glycerate. 3-Phospho-D-glycerate + NAD+ <=> 3-Phosphonooxypyruvate + NADH + H+ (R01513, EC 1.1.1.95). Catalysed by D-3-phosphoglycerate dehydrogenase / 2-oxoglutarate reductase: serA (OH143_03500).
- O-Phospho-L-serine => L-Cysteine. O-Phospho-L-serine + Hydrogen sulfide <=> L-Cysteine + Orthophosphate (R07274, EC 2.5.1.47). Catalysed by cysteine synthase: cysK.
- (2R)-3-Sulfolactate <=> 3-Sulfopyruvate. (2R)-3-Sulfolactate + NAD+ <=> 3-Sulfopyruvate + NADH + H+ (R07136, EC 1.1.1.37). Catalysed by malate dehydrogenase: OH143_06495, OH143_10695.

[Compounds on the reference map, across all species]
S-Adenosyl-L-methionine; S-Adenosyl-L-homocysteine; Pyruvate; L-Alanine; L-Aspartate; Glutathione; Sulfate; L-Serine; L-Methionine; Sulfite; L-Cysteine; 2-Oxobutanoate; L-Homocysteine; 5'-Methylthioadenosine; 3-Phospho-D-glycerate; L-Homoserine; Hydrogen sulfide; Methanethiol; L-Aspartate 4-semialdehyde; L-Cystine; L-Cysteate; 3-Sulfino-L-alanine; D-Cysteine; Mercaptopyruvate; O-Acetyl-L-serine; O-Phospho-L-serine; O-Acetyl-L-homoserine; O-Phospho-L-homoserine; O-Succinyl-L-homoserine; S-Adenosylmethioninamine; 4-Methylthio-2-oxobutanoic acid; 1-Aminocyclopropane-1-carboxylate; L-Homocystine; Thiocysteine; Dehydroalanine; L-Cystathionine; (S)-2-Aminobutanoate; L-Methionine S-oxide; 4-Phospho-L-aspartate; 5-Methylthio-D-ribose; N-Formylmethionine; 3-Phosphonooxypyruvate; S-Inosyl-L-homocysteine; S-Ribosyl-L-homocysteine; S-Methyl-5-thio-D-ribose 1-phosphate; S-Methyl-5-thio-D-ribulose 1-phosphate; Nicotianamine; Aminoacyl-L-methionine; S-Glutathionyl-L-cysteine; 3-Sulfinylpyruvate; 3-Sulfopyruvate; 3-Mercaptolactate; S-Sulfo-L-cysteine; Ethylene; 3-(Methylthio)propanoate; Sulfur dioxide; 1-Deoxy-D-xylulose 5-phosphate; HSO3-; (S)-3-Sulfolactate; (2R)-3-Sulfolactate; 1,2-Dihydroxy-5-(methylthio)pent-1-en-3-one; 2,3-Diketo-5-methylthiopentyl-1-phosphate; 2-Hydroxy-3-keto-5-methylthiopentenyl-1-phosphate; N-Acyl-L-homoserine lactone; 5'-S-Methyl-5'-thioinosine; gamma-L-Glutamyl-L-2-aminobutyrate; Ophthalmate; S-Methyl-1-thio-D-xylulose 5-phosphate

Name of this pathway: Cysteine and methionine metabolism - Methanoculleus submarinus
KEGG pathway msum00270
Class: Metabolism > Amino acid metabolism

Cysteine and methionine are sulfur-containing amino acids. Cysteine is synthesized from serine through different pathways in different organism groups. In bacteria and plants, cysteine is converted from serine (via acetylserine) by transfer of hydrogen sulfide. In animals, methionine-derived homocysteine is used as sulfur source and its condensation product with serine (cystathionine) is converted to cysteine. Cysteine is metabolized to pyruvate in multiple routes. Methionine is an essential amino acid, which animals cannot synthesize. In bacteria and plants, methionine is synthesized from aspartate. S-Adenosylmethionine (SAM), synthesized from methionine and ATP, is a methyl group donor in many important transfer reactions including DNA methylation for regulation of gene expression. SAM may also be used to regenerate methionine in the methionine salvage pathway.

[Modules complete in this genome]
- Cysteine biosynthesis, serine => cysteine (M00021)

[Related pathways]
- Glycolysis / Gluconeogenesis; Alanine, aspartate and glutamate metabolism; Glycine, serine and threonine metabolism; Valine, leucine and isoleucine biosynthesis; Glutathione metabolism; Pyruvate metabolism; Propanoate metabolism; Pantothenate and CoA biosynthesis; Terpenoid backbone biosynthesis; Sulfur metabolism
